L-proline biosynthesis in Enterobacillus tribolii

Class: Amino-acid biosynthesis. Proteins placed by automatic annotation (unreviewed entries).

Sub-pathway: L-glutamate 5-semialdehyde from L-glutamate
Step 1 of 2: glutamate 5-kinase (EC 2.7.2.11). Genes: proB (C8D90_104352, A0A370QSP0)
  L-glutamate + ATP = L-glutamyl 5-phosphate + ADP [RHEA:14877]
Step 2 of 2: glutamate-5-semialdehyde dehydrogenase (EC 1.2.1.41). Genes: proA (C8D90_104351, A0A370QSG0)
  L-glutamate 5-semialdehyde + phosphate + NADP(+) = L-glutamyl 5-phosphate + NADPH + H(+) [RHEA:19541]

Sub-pathway: L-proline from L-glutamate 5-semialdehyde
Step 1 of 1: pyrroline-5-carboxylate reductase (EC 1.5.1.2). Genes: proC (C8D90_103218, A0A370QUB6)
  L-proline + NAD(+) = (S)-1-pyrroline-5-carboxylate + NADH + 2 H(+) [RHEA:14105]
  L-proline + NADP(+) = (S)-1-pyrroline-5-carboxylate + NADPH + 2 H(+) [RHEA:14109]
